L-isoleucine biosynthesis in Methylobacterium mesophilicum SR1.6/6

Class: Amino-acid biosynthesis. Proteins placed by automatic annotation (unreviewed entries).

Sub-pathway: 2-oxobutanoate from L-threonine
Step 1 of 1: threonine ammonia-lyase (EC 4.3.1.19). Genes: ilvA (MMSR116_27770, A0A6B9FXK8)
  L-threonine = 2-oxobutanoate + NH4(+) [RHEA:22108]

Sub-pathway: L-isoleucine from 2-oxobutanoate
Step 1 of 4: acetolactate synthase (EC 2.2.1.6). Genes: MMSR116_29950 (A0A6B9FSS5), ilvN (MMSR116_29955, A0A6B9FUE7)
  2 pyruvate + H(+) = (2S)-2-acetolactate + CO2 [RHEA:25249]
Step 2 of 4: ketol-acid reductoisomerase (NADP(+)) (EC 1.1.1.86); ketol-acid reductoisomerase [NAD(P)(+)] (EC 1.1.1.383). Genes: ilvC (MMSR116_29970, A0A6B9G079)
  (2R)-2,3-dihydroxy-3-methylbutanoate + NADP(+) = (2S)-2-acetolactate + NADPH + H(+) [RHEA:22068]
  (2R,3R)-2,3-dihydroxy-3-methylpentanoate + NADP(+) = (S)-2-ethyl-2-hydroxy-3-oxobutanoate + NADPH + H(+) [RHEA:13493]
Step 3 of 4: dihydroxy-acid dehydratase (EC 4.2.1.9). Genes: ilvD (MMSR116_00215, A0A6B9F8H7)
  (2R)-2,3-dihydroxy-3-methylbutanoate = 3-methyl-2-oxobutanoate + H2O [RHEA:24809]
  (2R,3R)-2,3-dihydroxy-3-methylpentanoate = (S)-3-methyl-2-oxopentanoate + H2O [RHEA:27694]
Step 3 of 4: dihydroxy-acid dehydratase (EC 4.2.1.9). Genes: ilvD (MMSR116_13480, A0A6B9FLI3)
  (2R,3R)-2,3-dihydroxy-3-methylpentanoate = (S)-3-methyl-2-oxopentanoate + H2O [RHEA:27694]
  (2R)-2,3-dihydroxy-3-methylbutanoate = 3-methyl-2-oxobutanoate + H2O [RHEA:24809]
Step 4 of 4: branched-chain-amino-acid transaminase (EC 2.6.1.42). Genes: MMSR116_02860 (A0A6B9FIN4)
  L-leucine + 2-oxoglutarate = 4-methyl-2-oxopentanoate + L-glutamate [RHEA:18321]
  L-valine + 2-oxoglutarate = 3-methyl-2-oxobutanoate + L-glutamate [RHEA:24813]
  L-isoleucine + 2-oxoglutarate = (S)-3-methyl-2-oxopentanoate + L-glutamate [RHEA:24801]
